Fatty acid beta-oxidation in Eurystomus gularis

Class: Lipid metabolism. Proteins placed by automatic annotation (unreviewed entries).

Member: carnitine O-palmitoyltransferase (EC 2.3.1.21). Genes: Cpt1b (EURGUL_R08298, A0A7L4D4D4), Cpt1a (EURGUL_R12676, A0A7L4DSE4)
  (R)-carnitine + hexadecanoyl-CoA = O-hexadecanoyl-(R)-carnitine + CoA [RHEA:12661]
Member: carnitine O-palmitoyltransferase (EC 2.3.1.21); carnitine O-octanoyltransferase (EC 2.3.1.137). Genes: Cpt2 (EURGUL_R06185, A0A7L4D7L7)
  (R)-carnitine + hexadecanoyl-CoA = O-hexadecanoyl-(R)-carnitine + CoA [RHEA:12661]
  octanoyl-CoA + (R)-carnitine = O-octanoyl-(R)-carnitine + CoA [RHEA:17177]
  4,8-dimethylnonanoyl-CoA + (R)-carnitine = O-4,8-dimethylnonanoyl-(R)-carnitine + CoA [RHEA:44860]
  (R)-carnitine + (9Z)-octadecenoyl-CoA = O-(9Z)-octadecenoyl-(R)-carnitine + CoA [RHEA:44856]
  eicosanoyl-CoA + (R)-carnitine = O-eicosanoyl-(R)-carnitine + CoA [RHEA:44844]
  tetradecanoyl-CoA + (R)-carnitine = O-tetradecanoyl-(R)-carnitine + CoA [RHEA:44832]
  (9Z)-tetradecenoyl-CoA + (R)-carnitine = O-(9Z)-tetradecenoyl-(R)-carnitine + CoA [RHEA:44848]
  (5Z)-tetradecenoyl-CoA + (R)-carnitine = O-(5Z)-tetradecenoyl-(R)-carnitine + CoA [RHEA:44852]
  decanoyl-CoA + (R)-carnitine = O-decanoyl-(R)-carnitine + CoA [RHEA:44828]
  (R)-carnitine + octadecanoyl-CoA = O-octadecanoyl-(R)-carnitine + CoA [RHEA:44840]
  dodecanoyl-CoA + (R)-carnitine = O-dodecanoyl-R-carnitine + CoA [RHEA:40279]
Member: enoyl-CoA hydratase (EC 4.2.1.17); long-chain-3-hydroxyacyl-CoA dehydrogenase (EC 1.1.1.211). Genes: Hadha (EURGUL_R12839, A0A7L4DIL7)
  a (3S)-3-hydroxyacyl-CoA = a (2E)-enoyl-CoA + H2O [RHEA:16105]
  a 4-saturated-(3S)-3-hydroxyacyl-CoA = a (3E)-enoyl-CoA + H2O [RHEA:20724]
  (3S)-hydroxyhexadecanoyl-CoA + NAD(+) = 3-oxohexadecanoyl-CoA + NADH + H(+) [RHEA:31159]
  (3S)-hydroxydecanoyl-CoA + NAD(+) = 3-oxodecanoyl-CoA + NADH + H(+) [RHEA:31187]
  (3S)-hydroxyhexadecanoyl-CoA = (2E)-hexadecenoyl-CoA + H2O [RHEA:31163]
  (3S)-hydroxyoctanoyl-CoA + NAD(+) = 3-oxooctanoyl-CoA + NADH + H(+) [RHEA:31195]
  (3S)-hydroxyoctanoyl-CoA = (2E)-octenoyl-CoA + H2O [RHEA:31199]
  (3S)-3-hydroxydodecanoyl-CoA = (2E)-dodecenoyl-CoA + H2O [RHEA:31075]
  (3S)-hydroxytetradecanoyl-CoA + NAD(+) = 3-oxotetradecanoyl-CoA + NADH + H(+) [RHEA:31167]
  (3S)-3-hydroxydodecanoyl-CoA + NAD(+) = 3-oxododecanoyl-CoA + NADH + H(+) [RHEA:31179]
  1'-[1,2-di-(9Z,12Z-octadecadienoyl)-sn-glycero-3-phospho]-3'-[1-(9Z,12Z-octadecadienoyl)-sn-glycero-3-phospho]-glycerol + hexadecanoyl-CoA = 1'-[1,2-di-(9Z,12Z-octadecadienoyl)-sn-glycero-3-phospho]-3'-[1-(9Z,12Z-octadecadienoyl)-2-hexadecanoyl-sn-glycero-3-phospho]-glycerol + CoA [RHEA:43680]
  1'-[1,2-di-(9Z,12Z-octadecadienoyl)-sn-glycero-3-phospho]-3'-[1-(9Z,12Z-octadecadienoyl)-sn-glycero-3-phospho]-glycerol + (9Z)-octadecenoyl-CoA = 1'-[1,2-di-(9Z,12Z-octadecadienoyl)-sn-glycero-3-phospho]-3'-[1-(9Z,12Z-octadecadienoyl)-2-(9Z-octadecenoyl)-sn-glycero-3-phospho]-glycerol + CoA [RHEA:43676]
  1'-[1,2-di-(9Z,12Z-octadecadienoyl)-sn-glycero-3-phospho]-3'-[1-(9Z,12Z-octadecadienoyl)-sn-glycero-3-phospho]-glycerol + (9Z,12Z)-octadecadienoyl-CoA = 1',3'-bis-[1,2-di-(9Z,12Z-octadecadienoyl)-sn-glycero-3-phospho]-glycerol + CoA [RHEA:43672]
  a long-chain (3S)-3-hydroxy fatty acyl-CoA + NAD(+) = a long-chain 3-oxo-fatty acyl-CoA + NADH + H(+) [RHEA:52656]
Member: carnitine O-octanoyltransferase (EC 2.3.1.137). Genes: Crot (EURGUL_R07871, A0A7L4DV35)
  octanoyl-CoA + (R)-carnitine = O-octanoyl-(R)-carnitine + CoA [RHEA:17177]
  4,8-dimethylnonanoyl-CoA + (R)-carnitine = O-4,8-dimethylnonanoyl-(R)-carnitine + CoA [RHEA:44860]
